Organism: Agromyces kandeliae. Proteins placed by automatic annotation (unreviewed entries).

Member: beta-ketoacyl-[acyl-carrier-protein] synthase III (EC 2.3.1.180). Genes: fabH (GJR97_02115, A0A6L5QYU0)
  malonyl-[ACP] + acetyl-CoA + H(+) = 3-oxobutanoyl-[ACP] + CO2 + CoA [RHEA:12080]
Member: beta-ketoacyl-[acyl-carrier-protein] synthase I (EC 2.3.1.41); beta-ketoacyl-[acyl-carrier-protein] synthase II (EC 2.3.1.179). Genes: GJR97_02105 (A0A6L5QXE0)
  a fatty acyl-[ACP] + malonyl-[ACP] + H(+) = a 3-oxoacyl-[ACP] + holo-[ACP] + CO2 [RHEA:22836]
  (9Z)-hexadecenoyl-[ACP] + malonyl-[ACP] + H(+) = 3-oxo-(11Z)-octadecenoyl-[ACP] + holo-[ACP] + CO2 [RHEA:55040]
Other members. Genes: acpP (GJR97_02110, A0A6L5QXY3)

Pathway: fatty acid biosynthesis (lipid metabolism) in Agromyces kandeliae.
